# Pentose phosphate pathway - Mesorhizobium maamorense
KEGG pathway meor00030
Organism: Mesorhizobium maamorense (Prokaryotes > Bacteria > Alphaproteobacteria > Mesorhizobium)
The steps and any description are KEGG's general ones. This genome's genes are matched to them by orthology.
Only part of this genome's gene assignments is listed here.
Class: Metabolism > Carbohydrate metabolism

Pentose phosphate pathway, oxidative phase, glucose-6P => ribulose-5P (module M00006, complete in this genome)
Step 1: beta-D-Glucose 6-phosphate => D-Glucono-1,5-lactone 6-phosphate. beta-D-Glucose 6-phosphate + NADP+ <=> D-Glucono-1,5-lactone 6-phosphate + NADPH + H+ (R02736, EC 1.1.1.363, 1.1.1.49). Catalysed by glucose-6-phosphate 1-dehydrogenase: zwf (ACIU1A_20230), zwf (ACIU1A_26960). Alternatively: beta-D-Glucose 6-phosphate + NAD+ <=> D-Glucono-1,5-lactone 6-phosphate + NADH + H+ (R10907, EC 1.1.1.363). Catalysed by glucose-6-phosphate 1-dehydrogenase: zwf.
Step 2: D-Glucono-1,5-lactone 6-phosphate => 6-Phospho-D-gluconate. D-Glucono-1,5-lactone 6-phosphate + H2O <=> 6-Phospho-D-gluconate (R02035, EC 3.1.1.31). Catalysed by 6-phosphogluconolactonase: pgl (ACIU1A_20235).
Step 3: 6-Phospho-D-gluconate => D-Ribulose 5-phosphate. 6-Phospho-D-gluconate + NADP+ <=> D-Ribulose 5-phosphate + CO2 + NADPH + H+ (R01528, EC 1.1.1.44). Catalysed by 6-phosphogluconate dehydrogenase: gndA (ACIU1A_23695), gnd (ACIU1A_26965). Alternatively: 6-Phospho-D-gluconate + NAD+ <=> D-Ribulose 5-phosphate + CO2 + NADH + H+ (R10221, EC 1.1.1.343). Catalysed by 6-phosphogluconate dehydrogenase: gndA, gnd.

Pentose phosphate pathway (Pentose phosphate cycle) (module M00004, partly present)
Step 1: beta-D-Glucose 6-phosphate => D-Glucono-1,5-lactone 6-phosphate. Reaction R02736 (zwf), as in step 1 of module M00006. Alternatively: Reaction R10907 (zwf), as in step 1 of module M00006.
Step 2: D-Glucono-1,5-lactone 6-phosphate => 6-Phospho-D-gluconate. Reaction R02035 (pgl), as in step 2 of module M00006.
Step 3: 6-Phospho-D-gluconate => D-Ribulose 5-phosphate. Reaction R01528 (gndA, gnd), as in step 3 of module M00006. Alternatively: Reaction R10221 (gndA, gnd), as in step 3 of module M00006.
Step 4: D-Ribulose 5-phosphate <=> D-Xylulose 5-phosphate. Reaction R01529.
Step 5: From the product of step 3: D-Ribulose 5-phosphate <=> D-Ribose 5-phosphate. D-Ribose 5-phosphate <=> D-Ribulose 5-phosphate (R01056, EC 5.3.1.6). Catalysed by ribose 5-phosphate isomerase A: rpiA (ACIU1A_11125).
Step 6: D-Ribose 5-phosphate + D-Xylulose 5-phosphate <=> Sedoheptulose 7-phosphate + D-Glyceraldehyde 3-phosphate. Reaction R01641.
Step 7: Sedoheptulose 7-phosphate + D-Glyceraldehyde 3-phosphate <=> D-Erythrose 4-phosphate + D-Fructose 6-phosphate (R08575, EC 2.2.1.2). Catalysed by transaldolase: fsa (ACIU1A_26380).
Step 8: D-Erythrose 4-phosphate + D-Xylulose 5-phosphate <=> D-Fructose 6-phosphate + D-Glyceraldehyde 3-phosphate. Reaction R01067.
Step 9: D-Fructose 6-phosphate <=> alpha-D-Glucose 6-phosphate. alpha-D-Glucose 6-phosphate <=> D-Fructose 6-phosphate (R13199, EC 5.3.1.9). Catalysed by glucose-6-phosphate isomerase: pgi (ACIU1A_31125).
Step 10: alpha-D-Glucose 6-phosphate <=> beta-D-Glucose 6-phosphate (R02739, EC 5.3.1.9). Catalysed by glucose-6-phosphate isomerase: pgi.

Further reactions
* 6-Phospho-D-gluconate => 2-Dehydro-3-deoxy-6-phospho-D-gluconate. 6-Phospho-D-gluconate <=> 2-Dehydro-3-deoxy-6-phospho-D-gluconate + H2O (R02036, EC 4.2.1.12). Catalysed by phosphogluconate dehydratase: edd (ACIU1A_20240).
* D-Fructose 1,6-bisphosphate => D-Fructose 6-phosphate. D-Fructose 1,6-bisphosphate + H2O <=> D-Fructose 6-phosphate + Orthophosphate (R00762, EC 3.1.3.11). Catalysed by fructose-1,6-bisphosphatase II / sedoheptulose-1,7-bisphosphatase: glpX (ACIU1A_12545).
* alpha-D-Glucose 6-phosphate <=> beta-D-Fructose 6-phosphate (R02740, EC 5.3.1.9). Catalysed by glucose-6-phosphate isomerase: pgi.
* D-Ribose <=> D-Ribose 5-phosphate. ATP + D-Ribose <=> ADP + D-Ribose 5-phosphate (R01051, EC 2.7.1.15). Catalysed by ribokinase: rbsK (ACIU1A_09015).
* Deoxyribose <=> 2-Deoxy-D-ribose 5-phosphate. 2-Deoxy-D-ribose 5-phosphate + ADP <=> Deoxyribose + ATP (R02750, EC 2.7.1.15). Catalysed by ribokinase: rbsK.
* D-Ribose 1,5-bisphosphate => 5-Phospho-alpha-D-ribose 1-diphosphate. D-Ribose 1,5-bisphosphate + ATP <=> 5-Phospho-alpha-D-ribose 1-diphosphate + ADP (R06836, EC 2.7.4.23). Catalysed by ribose 1,5-bisphosphokinase: phnN (ACIU1A_29550).

Modules complete in this genome
* Pentose phosphate pathway, oxidative phase, glucose-6P => ribulose-5P (M00006)
* Entner-Doudoroff pathway, glucose-6P => glyceraldehyde-3P + pyruvate (M00008)
